Organism: Deinococcus arcticus. Proteins placed by automatic annotation (unreviewed entries).

Sub-pathway: cob(II)yrinate a,c-diamide from sirohydrochlorin (anaerobic route)
Step 10 of 10: cobyrinate a,c-diamide synthase (glutamine-hydrolyzing) (EC 6.3.5.11). Genes: cbiA (C8263_06735, A0A2T3W9W4)
  cob(II)yrinate + 2 L-glutamine + 2 ATP + 2 H2O = cob(II)yrinate a,c diamide + 2 L-glutamate + 2 ADP + 2 phosphate + 2 H(+) [RHEA:26289]

Sub-pathway: adenosylcobalamin from cob(II)yrinate a,c-diamide
Step 2 of 7: corrinoid adenosyltransferase (EC 2.5.1.17). Genes: C8263_00405 (A0A2T3WDN3)
  2 cob(II)yrinate a,c diamide + reduced [electron-transfer flavoprotein] + 2 ATP = 2 adenosylcob(III)yrinate a,c-diamide + 2 triphosphate + oxidized [electron-transfer flavoprotein] + 3 H(+) [RHEA:11528]
  2 cob(II)alamin + reduced [electron-transfer flavoprotein] + 2 ATP = 2 adenosylcob(III)alamin + 2 triphosphate + oxidized [electron-transfer flavoprotein] + 3 H(+) [RHEA:28671]
Step 5 of 7: adenosylcobinamide-phosphate guanylyltransferase (EC 2.7.7.62); adenosylcobinamide kinase (EC 2.7.1.156). Genes: C8263_06740 (A0A2T3WA33)
  adenosylcob(III)inamide phosphate + GTP + H(+) = adenosylcob(III)inamide-GDP + diphosphate [RHEA:22712]
  adenosylcob(III)inamide + ATP = adenosylcob(III)inamide phosphate + ADP + H(+) [RHEA:15769]
  adenosylcob(III)inamide + GTP = adenosylcob(III)inamide phosphate + GDP + H(+) [RHEA:15765]
Step 7 of 7: adenosylcobinamide-GDP ribazoletransferase (EC 2.7.8.26). Genes: cobS (C8263_06365, A0A2T3WAS4)
  alpha-ribazole + adenosylcob(III)inamide-GDP = adenosylcob(III)alamin + GMP + H(+) [RHEA:16049]
  alpha-ribazole 5'-phosphate + adenosylcob(III)inamide-GDP = adenosylcob(III)alamin 5'-phosphate + GMP + H(+) [RHEA:23560]

Pathway: adenosylcobalamin biosynthesis (cofactor biosynthesis) in Deinococcus arcticus.
